Enzyme classification > EC_1 oxidoreductases > EC_1.17 oxidoreductase acting on CH or CH2 group
Fragaria vesca, MapMan bin assignment (PLAZA 5.0)

Identifier: 50.1.16
Parent bin: Enzyme classification > EC_1 oxidoreductases

Genes assigned to this bin (1):
- FvH4_6g50630
